Organism: Lathyrus sativus

Inferred computationally, by protein orthology, from the curated rice pathway; names of forms and residue numbers follow that pathway's proteins.

Steps in order:

Step 1: Allene-oxide cyclase
12,13(S)-epoxylinolenate → 12-oxo-cis-10,15-phytodienoate
Location: cytosol
Catalysed by: Homologues of allene oxide cyclase 4 (LOC_OS03G32314.1), allene-oxide cyclase activity (EC 5.3.99.6)
Where:
  12,13(S)-epoxylinolenate = (9Z,13S,15Z)-12,13-epoxyoctadeca-9,11,15-trienoic acid
  12-oxo-cis-10,15-phytodienoate = (15Z)-12-oxophyto-10,15-dienoic acid
  Homologues of allene oxide cyclase 4 (LOC_OS03G32314.1) = any of gene-LATHSAT_LOCUS9856, gene-LATHSAT_LOCUS9858
Followed by: step 2

Step 2: 12-oxophytodienoate reductase
NADPH + 12-oxo-cis-10,15-phytodienoate + H+ → NADP+ + 3-oxo-2-(cis-2'-pentenyl)-cyclopentane-1-octanoate
Location: cytosol
Catalysed by: gene-LATHSAT_LOCUS17340, 12-oxophytodienoate reductase activity (EC 1.3.1.42)
Where:
  3-oxo-2-(cis-2'-pentenyl)-cyclopentane-1-octanoate = 8-[(1R,2R)-3-oxo-2-{(Z)-pent-2-en-1-yl}cyclopentyl]octanoic acid

Step 3: a phosphatidylcholine+H2O->a 1-acyl-2-lyso-glycerophosphocholine+linolenate
PC + H2O → 1-acylglycerophosphocholine + ALA
Location: cytosol
Catalysed by: gene-LATHSAT_LOCUS3452, A2-type glycerophospholipase activity (EC 3.1.1.4)
Where:
  PC = 1,2-diacyl-sn-glycero-3-phosphocholine
  ALA = alpha-linolenic acid
Followed by: step 4

Step 4: O2+linolenate->13-HPOT
ALA + O2 → 13-HPOT
Location: cytosol
Catalysed by: Linoleate 13S-lipoxygenase., linoleate 13S-lipoxygenase activity (EC 1.13.11.12)
Where:
  13-HPOT = (9Z,11E,13S,15Z)-13-hydroperoxyoctadeca-9,11,15-trienoic acid
  Linoleate 13S-lipoxygenase. = any of gene-LATHSAT_LOCUS14126, Homologues of lipoxygenase (LOC_OS02G10120.1)
  Homologues of lipoxygenase (LOC_OS02G10120.1) = any of gene-LATHSAT_LOCUS28075, gene-LATHSAT_LOCUS28074

Genes (7): gene-LATHSAT_LOCUS14126, gene-LATHSAT_LOCUS17340, gene-LATHSAT_LOCUS28074, gene-LATHSAT_LOCUS28075, gene-LATHSAT_LOCUS3452, gene-LATHSAT_LOCUS9856, gene-LATHSAT_LOCUS9858

Pathway: Jasmonic acid biosynthesis
Plant Reactome R-LST-1119332; GO: jasmonic acid biosynthetic process (GO:0009695)

Part of: Hormone signaling, transport, and metabolism